One subsystem of Flavobacterium_frigidarium_A3_bc50_testmultiplegenomes (TheMEMOLab/SalmonMicrobialGenomeAtlas_SMGA), a genome-scale metabolic model of Flavobacterium frigidarium: 18 reactions and 15 genes.
The model file names no subsystems; reactions are grouped by the subsystem or pathway that their identifiers have in BiGG, VMH, KEGG or MetaCyc, so a group may be only a fragment of its pathway.

1. phosphoenolpyruvate D arabinose 5 phosphate C 1 carboxyvinyltransferase phosphate hydrolysing 2 carboxy 2 oxoethyl forming, EC 2.5.1.55, 4.1.2.16
   H2O + Phosphoenolpyruvate + D-Arabinose 5-phosphate => Phosphate + 3-Deoxy-D-manno-octulosonate 8-phosphate  (cytosol)
   Genes: Flavobacterium_frigidarium_A3_bc50__testmultiplegenomes.RAST.CDS.2353

2. 3 Deoxy D manno octulosonate 8 phosphate 8 phosphohydrolase, EC 3.1.3.45
   H2O + 3-Deoxy-D-manno-octulosonate 8-phosphate => Phosphate + 3-Deoxy-D-manno-2-octulosonate  (cytosol)
   Genes: Flavobacterium_frigidarium_A3_bc50__testmultiplegenomes.RAST.CDS.2119

3. CTP 3 deoxy D manno octulosonate cytidylyltransferase, EC 2.7.7.38
   CTP + 3-Deoxy-D-manno-2-octulosonate => H+ + Diphosphate + CMP-3-deoxy-D-manno-octulosonate  (cytosol)
   Genes: Flavobacterium_frigidarium_A3_bc50__testmultiplegenomes.RAST.CDS.1872

4. CMP 3 deoxy D manno oct 2 ulosonate lipid IVA 3 deoxy D manno oct 2 ulosonate transferase, EC 2.4.99.12
   CMP-3-deoxy-D-manno-octulosonate + 2,3,2'3'-Tetrakis(beta-hydroxymyristoyl)-D-glucosaminyl-1,6-beta-D-glucosamine 1,4'-bisphosphate <=> H+ + CMP + KDO-lipid IV(A)  (cytosol)
   Genes: Flavobacterium_frigidarium_A3_bc50__testmultiplegenomes.RAST.CDS.2962

5. CMP 3 deoxy D manno oct 2 ulosonate KDO lipid IVA 3 deoxy D manno oct 2 ulosonate transferase, EC 2.4.99.13
   CMP-3-deoxy-D-manno-octulosonate + KDO-lipid IV(A) <=> H+ + CMP + KDO(2)-lipid IV(A)  (cytosol)
   Genes: Flavobacterium_frigidarium_A3_bc50__testmultiplegenomes.RAST.CDS.2962

6. R05146, EC 2.3.1.-, 2.3.1.241
   KDO(2)-lipid IV(A) + Dodecanoyl-ACP (n-C12:0ACP) => ACP + KDO(2)-lipid IV(A) with laurate  (cytosol)
   Genes: Flavobacterium_frigidarium_A3_bc50__testmultiplegenomes.RAST.CDS.1535

7. R05075, EC 2.3.1.-
   Myristoyl-ACP (n-C14:0ACP) + KDO(2)-lipid IV(A) with laurate => ACP + KDO(2)-lipid (A)  (cytosol)
   Genes: unknown gene

8. D glycero beta D manno heptose 7 phosphate aldose ketose isomerase, EC 5.3.1.28
   Sedoheptulose 7-phosphate => D-Glycero-D-manno-heptose 7-phosphate  (cytosol)
   Genes: unknown gene

9. ATP D glycero beta D manno heptose 7 phosphate 1 phosphotransferase, EC 2.7.1.167
   ATP + D-Glycero-D-manno-heptose 7-phosphate => H+ + ADP + D-Glycero-D-manno-heptose 1,7-bisphosphate  (cytosol)
   Genes: unknown gene

10. D glycero beta D manno heptose 1 7 bisphosphate 7 phosphohydrolase, EC 3.1.3.82
   H2O + D-Glycero-D-manno-heptose 1,7-bisphosphate => Phosphate + D-Glycero-D-manno-heptose 1-phosphate  (cytosol)
   Genes: unknown gene

11. ATP D glycero beta D manno heptose 1 phosphate adenylyltransferase, EC 2.7.7.70
   ATP + D-Glycero-D-manno-heptose 1-phosphate => Diphosphate + ADP-D-glycero-D-manno-heptose  (cytosol)
   Genes: unknown gene

12. ADP D glycero D manno heptose 6 epimerase, EC 5.1.3.20
   ADP-D-glycero-D-manno-heptose => ADP-L-glycero-D-manno-heptose  (cytosol)
   Genes: unknown gene

13. 3 Hydroxytetradecanoly acyl carrier protein UDP N acetyl glucosamine 3 O 3 hydroxytetradecanoyltransferase, EC 2.3.1.129
   H+ + UDP-N-acetyl-D-glucosamine + (R)-3-Hydroxytetradecanoyl-[acyl-carrier protein] => UDP-3-O-(3-hydroxytetradecanoyl)-N-acetylglucosamine + ACP  (cytosol)
   Genes: Flavobacterium_frigidarium_A3_bc50__testmultiplegenomes.RAST.CDS.1774 or (Flavobacterium_frigidarium_A3_bc50__testmultiplegenomes.RAST.CDS.1931 or Flavobacterium_frigidarium_A3_bc50__testmultiplegenomes.RAST.CDS.3320)

14. UDP 3 O 3R 3 hydroxymyristoyl N acetylglucosamine amidohydrolase, EC 3.5.1.108
   H2O + UDP-3-O-(3-hydroxytetradecanoyl)-N-acetylglucosamine <=> Acetate + UDP-3-O-(3-hydroxytetradecanoyl)-D-glucosamine  (cytosol)
   Genes: Flavobacterium_frigidarium_A3_bc50__testmultiplegenomes.RAST.CDS.1773

15. 3R 3 hydroxymyristoyl acyl carrier protein UDP 3 O 3R 3 hydroxymyristoyl alpha D glucosamine N acetyltransferase, EC 2.3.1.191
   UDP-3-O-(3-hydroxytetradecanoyl)-D-glucosamine + (R)-3-Hydroxytetradecanoyl-[acyl-carrier protein] => UDP-2,3-bis(3-hydroxytetradecanoyl)glucosamine + ACP  (cytosol)
   Genes: Flavobacterium_frigidarium_A3_bc50__testmultiplegenomes.RAST.CDS.1776 or Flavobacterium_frigidarium_A3_bc50__testmultiplegenomes.RAST.CDS.1772 or Flavobacterium_frigidarium_A3_bc50__testmultiplegenomes.RAST.CDS.2392

16. UDP 2 3 bis3R 3 hydroxymyristoyl alpha D glucosamine 2 3 bis3R 3 hydroxymyristoyl beta D glucosaminyl 1 phosphate phosphohydrolase, EC 3.6.1.54
   H2O + UDP-2,3-bis(3-hydroxytetradecanoyl)glucosamine => 2 H+ + UMP + 2,3-Bis(3-hydroxytetradecanoyl)-beta-D-glucosaminyl 1-phosphate  (cytosol)
   Genes: Flavobacterium_frigidarium_A3_bc50__testmultiplegenomes.RAST.CDS.3219

17. UDP 2 3 bis3 hydroxytetradecanoylglucosamine 2 3 bis 3 hydroxytetradecanoyl alpha D glucosaminyl 1 phosphate 2 3 bis3 hydroxytetradecanoyl glucosaminyltransferase, EC 2.4.1.182
   UDP-2,3-bis(3-hydroxytetradecanoyl)glucosamine + 2,3-Bis(3-hydroxytetradecanoyl)-beta-D-glucosaminyl 1-phosphate <=> UDP + Lipid A Disaccharide  (cytosol)
   Genes: Flavobacterium_frigidarium_A3_bc50__testmultiplegenomes.RAST.CDS.571

18. ATP 2 3 2 3 tetrakis3 hydroxytetradecanoyl D glucosaminyl beta D 1 6 glucosaminyl alpha phosphate 4 O phosphotransferase, EC 2.7.1.130
   ATP + Lipid A Disaccharide => H+ + ADP + 2,3,2'3'-Tetrakis(beta-hydroxymyristoyl)-D-glucosaminyl-1,6-beta-D-glucosamine 1,4'-bisphosphate  (cytosol)
   Genes: Flavobacterium_frigidarium_A3_bc50__testmultiplegenomes.RAST.CDS.858

Genes: Flavobacterium_frigidarium_A3_bc50__testmultiplegenomes.RAST.CDS.2353, Flavobacterium_frigidarium_A3_bc50__testmultiplegenomes.RAST.CDS.2119, Flavobacterium_frigidarium_A3_bc50__testmultiplegenomes.RAST.CDS.1872, Flavobacterium_frigidarium_A3_bc50__testmultiplegenomes.RAST.CDS.3219, Flavobacterium_frigidarium_A3_bc50__testmultiplegenomes.RAST.CDS.1773, Flavobacterium_frigidarium_A3_bc50__testmultiplegenomes.RAST.CDS.571, Flavobacterium_frigidarium_A3_bc50__testmultiplegenomes.RAST.CDS.858, Flavobacterium_frigidarium_A3_bc50__testmultiplegenomes.RAST.CDS.2962, Flavobacterium_frigidarium_A3_bc50__testmultiplegenomes.RAST.CDS.1776, Flavobacterium_frigidarium_A3_bc50__testmultiplegenomes.RAST.CDS.1772, Flavobacterium_frigidarium_A3_bc50__testmultiplegenomes.RAST.CDS.2392, Flavobacterium_frigidarium_A3_bc50__testmultiplegenomes.RAST.CDS.1774, Flavobacterium_frigidarium_A3_bc50__testmultiplegenomes.RAST.CDS.1931, Flavobacterium_frigidarium_A3_bc50__testmultiplegenomes.RAST.CDS.3320, Flavobacterium_frigidarium_A3_bc50__testmultiplegenomes.RAST.CDS.1535

Subsystem: Lipopolysaccharide biosynthesis